A KEGG organism pathway
Organism: Tupaia chinensis (Chinese tree shrew) (Eukaryotes > Animals > Mammals > Scandentia)
Genes are placed on KEGG's reference pathway by orthology. The organism may not use every step.

Reaction sequence 1:
1) L-Lysine => N6-(L-1,3-Dicarboxypropyl)-L-lysine. N6-(L-1,3-Dicarboxypropyl)-L-lysine + NADP+ + H2O <=> L-Lysine + 2-Oxoglutarate + NADPH + H+ (R00716, EC 1.5.1.8). Catalysed by alpha-aminoadipic semialdehyde synthase: AASS (102489208).
2) N6-(L-1,3-Dicarboxypropyl)-L-lysine <=> L-2-Aminoadipate 6-semialdehyde. N6-(L-1,3-Dicarboxypropyl)-L-lysine + NAD+ + H2O <=> L-Glutamate + L-2-Aminoadipate 6-semialdehyde + NADH + H+ (R02313, EC 1.5.1.9). Catalysed by alpha-aminoadipic semialdehyde synthase: AASS.
3) L-2-Aminoadipate 6-semialdehyde => L-2-Aminoadipate. L-2-Aminoadipate 6-semialdehyde + NAD+ + H2O <=> L-2-Aminoadipate + NADH + H+ (R03102, EC 1.2.1.31). Catalysed by aldehyde dehydrogenase family 7 member A1: ALDH7A1 (102495542). Alternatively: L-2-Aminoadipate 6-semialdehyde + NADP+ + H2O <=> L-2-Aminoadipate + NADPH + H+ (R03103, EC 1.2.1.31). Catalysed by aldehyde dehydrogenase family 7 member A1: ALDH7A1.
4) L-2-Aminoadipate <=> 2-Oxoadipate. L-2-Aminoadipate + 2-Oxoglutarate <=> 2-Oxoadipate + L-Glutamate (R01939, EC 2.6.1.39). Catalysed by kynurenine/2-aminoadipate aminotransferase: AADAT (102479498).
5) 2-Oxoadipate + Enzyme N6-(lipoyl)lysine => [Dihydrolipoyllysine-residue succinyltransferase] S-glutaryldihydrolipoyllysine. 2-Oxoadipate + Enzyme N6-(lipoyl)lysine <=> [Dihydrolipoyllysine-residue succinyltransferase] S-glutaryldihydrolipoyllysine + CO2 (R01940, EC 1.2.4.-). Catalysed by 2-oxoadipate dehydrogenase E1 component: DHTKD1 (102477878). Alternatively: 2-Oxoadipate + Thiamin diphosphate <=> 4-Carboxy-1-hydroxybutyryl-ThPP + CO2 (R13166, EC 1.2.4.-). Catalysed by 2-oxoadipate dehydrogenase E1 component: DHTKD1. Then: 4-Carboxy-1-hydroxybutyryl-ThPP + Enzyme N6-(lipoyl)lysine <=> [Dihydrolipoyllysine-residue succinyltransferase] S-glutaryldihydrolipoyllysine + Thiamin diphosphate (R13167, EC 1.2.4.-). Catalysed by 2-oxoadipate dehydrogenase E1 component: DHTKD1.
6) [Dihydrolipoyllysine-residue succinyltransferase] S-glutaryldihydrolipoyllysine => Glutaryl-CoA. Glutaryl-CoA + Enzyme N6-(dihydrolipoyl)lysine <=> CoA + [Dihydrolipoyllysine-residue succinyltransferase] S-glutaryldihydrolipoyllysine (R02571, EC 2.3.1.61). Catalysed by 2-oxoglutarate dehydrogenase E2 component (dihydrolipoamide succinyltransferase): DLST (102489936).
Alternative to steps 5-6: 2-Oxoadipate => Glutaryl-CoA. 2-Oxoadipate + CoA + NAD+ <=> Glutaryl-CoA + CO2 + NADH + H+ (R01933, EC 1.2.1.-). Catalysed by dihydrolipoyl dehydrogenase: DLD (102470087); 2-oxoglutarate dehydrogenase E2 component (dihydrolipoamide succinyltransferase): DLST; 2-oxoadipate dehydrogenase E1 component: DHTKD1.
7) New starting compound: Enzyme N6-(dihydrolipoyl)lysine => Enzyme N6-(lipoyl)lysine. Enzyme N6-(dihydrolipoyl)lysine + NAD+ <=> Enzyme N6-(lipoyl)lysine + NADH + H+ (R07618, EC 1.8.1.4). Catalysed by dihydrolipoyl dehydrogenase: DLD.
8) From the product of step 6: Glutaryl-CoA => Crotonoyl-CoA. Glutaryl-CoA + Electron-transferring flavoprotein <=> Crotonoyl-CoA + Reduced electron-transferring flavoprotein + CO2 (R02488, EC 1.3.8.6). Catalysed by glutaryl-CoA dehydrogenase: GCDH (102490702).
9) Crotonoyl-CoA => (S)-3-Hydroxybutanoyl-CoA. (S)-3-Hydroxybutanoyl-CoA <=> Crotonoyl-CoA + H2O (R03026, EC 4.2.1.17). Catalysed by enoyl-CoA hydratase: ECHS1 (102493494); enoyl-CoA hydratase / 3-hydroxyacyl-CoA dehydrogenase / 3,2-trans-enoyl-CoA isomerase: EHHADH (102502891); enoyl-CoA hydratase / long-chain 3-hydroxyacyl-CoA dehydrogenase: HADHA (102471941), 102478660.
10) (S)-3-Hydroxybutanoyl-CoA <=> Acetoacetyl-CoA. (S)-3-Hydroxybutanoyl-CoA + NAD+ <=> Acetoacetyl-CoA + NADH + H+ (R01975, EC 1.1.1.35). Catalysed by 3-hydroxyacyl-CoA dehydrogenase: HADH (102474187); enoyl-CoA hydratase / 3-hydroxyacyl-CoA dehydrogenase / 3,2-trans-enoyl-CoA isomerase: EHHADH.

Further reactions:
Acetoacetyl-CoA => Acetyl-CoA. 2 Acetyl-CoA <=> CoA + Acetoacetyl-CoA (R00238, EC 2.3.1.9). Catalysed by acetyl-CoA C-acetyltransferase: ACAT2 (102478315), ACAT1 (102501528).
L-Pipecolate => (S)-2,3,4,5-Tetrahydropyridine-2-carboxylate. L-Pipecolate + Oxygen <=> (S)-2,3,4,5-Tetrahydropyridine-2-carboxylate + Hydrogen peroxide (R02204, EC 1.5.3.7). Catalysed by sarcosine oxidase / L-pipecolate oxidase: PIPOX (102500564).
Protein lysine => Procollagen 5-hydroxy-L-lysine. Protein lysine + 2-Oxoglutarate + Oxygen <=> Procollagen 5-hydroxy-L-lysine + Succinate + CO2 (R03376, EC 1.14.11.4). Catalysed by procollagen-lysine,2-oxoglutarate 5-dioxygenase 1: PLOD1 (102475334); procollagen-lysine,2-oxoglutarate 5-dioxygenase 2: PLOD2 (102495899); lysyl hydroxylase/galactosyltransferase/glucosyltransferase: PLOD3 (102476916).
Procollagen 5-hydroxy-L-lysine => 5-(D-Galactosyloxy)-L-lysine-procollagen. UDP-alpha-D-galactose + Procollagen 5-hydroxy-L-lysine <=> UDP + 5-(D-Galactosyloxy)-L-lysine-procollagen (R03380, EC 2.4.1.50). Catalysed by collagen beta-1,O-galactosyltransferase: COLGALT1 (102473246), COLGALT2 (102489015); lysyl hydroxylase/galactosyltransferase/glucosyltransferase: PLOD3.
L-Hydroxylysine => 5-Phosphooxy-L-lysine. GTP + L-Hydroxylysine <=> GDP + 5-Phosphooxy-L-lysine (R03378, EC 2.7.1.81). Catalysed by hydroxylysine kinase: HYKK (102477505).
5-Phosphooxy-L-lysine => L-2-Aminoadipate 6-semialdehyde. 5-Phosphooxy-L-lysine + H2O <=> L-2-Aminoadipate 6-semialdehyde + Ammonia + Orthophosphate (R10270, EC 4.2.3.134). Catalysed by 5-phosphonooxy-L-lysine phospho-lyase: PHYKPL (102467962).
Protein lysine => Protein N6-methyl-L-lysine. Protein lysine + S-Adenosyl-L-methionine <=> Protein N6-methyl-L-lysine + S-Adenosyl-L-homocysteine (R03875, EC 2.1.1.354, 2.1.1.355, 2.1.1.356, 2.1.1.357, 2.1.1.359, 2.1.1.360, 2.1.1.361, 2.1.1.364, 2.1.1.367, 2.1.1.370, 2.1.1.371, 2.1.1.60). Catalysed by [histone H3]-lysine9 N-methyltransferase (ecotropic virus integration site 1 protein): MECOM (102488385); [histone H3]-lysine4 N-trimethyltransferase ASH1L: ASH1L (102469443); [histone H3]-lysine4 N-trimethyltransferase MLL1: KMT2A (102473382); [histone H3]-lysine4 N-trimethyltransferase MLL2: KMT2D (102480722); [histone H3]-lysine4 N-trimethyltransferase MLL3: KMT2C (102479012); [histone H3]-lysine4 N-trimethyltransferase MLL5: KMT2E (102483069); [histone H3]-lysine9 N-trimethyltransferase SUV39H: SUV39H1 (102468719), 102472765; [histone H3]-lysine9 N-trimethyltransferase EHMT: EHMT2 (102479735), EHMT1 (102498729); [histone H3]-lysine4 N-trimethyltransferase SETD1: SETD1A (102478405); [histone H3]-lysine36 N-trimethyltransferase: SETD2 (102477917); [histone H3]-lysine36 N-dimethyltransferase NSD2: NSD2 (102501548); [histone H3]-lysine4 N-dimethyltransferase / [histone H3]-lysine27 N-dimethyltransferase: NSD3 (102487161); [histone H3]-lysine4/36 N-trimethyltransferase SMYD: SMYD3 (102483290), SMYD1 (102493552), SMYD2 (102496151); [histone H3]-lysine79 N-trimethyltransferase: DOT1L (102494943); [histone H4]-lysine20 N-methyltransferase SETD8: KMT5A (102471250); [histone H3]-lysine27 N-trimethyltransferase EZH2: EZH2 (102495627); [histone H3]-lysine4 N-methyltransferase: SETD7 (102470517); [histone H3]-lysine9 N-trimethyltransferase PRDM2: PRDM2 (102499550); [histone H3]-lysine36 N-dimethyltransferase SETMAR: SETMAR (102469064), 102476876, 102502765; [histone H3]-lysine4 N-trimethyltransferase MLL4: KMT2B (102477772); [histone H3]-lysine36 N-dimethyltransferase NSD1: NSD1 (102476810); [histone H3]-lysine27 N-trimethyltransferase EZH1: EZH1 (102485788); [histone H3]-lysine9 N-trimethyltransferase SETDB2: SETDB2 (102503290); calmodulin-lysine N-methyltransferase: CAMKMT (102467831); [histone H4]-lysine20 N-methyltransferase PRDM6: PRDM6 (102489496); [histone H3]-lysine4 N-trimethyltransferase PRDM7/9: PRDM9 (102496135); [histone H3]-lysine9 N-methyltransferase: PRDM16 (102500375).
Protein N6-methyl-L-lysine => Protein N6,N6-dimethyl-L-lysine. S-Adenosyl-L-methionine + Protein N6-methyl-L-lysine <=> S-Adenosyl-L-homocysteine + Protein N6,N6-dimethyl-L-lysine (R04866, EC 2.1.1.354, 2.1.1.355, 2.1.1.356, 2.1.1.357, 2.1.1.359, 2.1.1.360, 2.1.1.362, 2.1.1.370, 2.1.1.371, 2.1.1.60). Catalysed by [histone H3]-lysine4 N-trimethyltransferase ASH1L: ASH1L; [histone H3]-lysine4 N-trimethyltransferase MLL1: KMT2A; [histone H3]-lysine4 N-trimethyltransferase MLL2: KMT2D; [histone H3]-lysine4 N-trimethyltransferase MLL3: KMT2C; [histone H3]-lysine4 N-trimethyltransferase MLL5: KMT2E; [histone H3]-lysine9 N-trimethyltransferase SUV39H: SUV39H1, 102472765; [histone H3]-lysine9 N-trimethyltransferase EHMT: EHMT2, EHMT1; [histone H3]-lysine4 N-trimethyltransferase SETD1: SETD1A; [histone H3]-lysine36 N-trimethyltransferase: SETD2; [histone H3]-lysine36 N-dimethyltransferase NSD2: NSD2; [histone H3]-lysine4 N-dimethyltransferase / [histone H3]-lysine27 N-dimethyltransferase: NSD3; [histone H3]-lysine4/36 N-trimethyltransferase SMYD: SMYD3, SMYD1, SMYD2; [histone H3]-lysine79 N-trimethyltransferase: DOT1L; [histone H4]-N-methyl-L-lysine20 N-methyltransferase: 102474475, KMT5B (102497986), KMT5C (102499452); [histone H3]-lysine27 N-trimethyltransferase EZH2: EZH2; [histone H3]-lysine9 N-trimethyltransferase PRDM2: PRDM2; [histone H3]-lysine36 N-dimethyltransferase SETMAR: SETMAR, 102476876, 102502765; [histone H3]-lysine4 N-trimethyltransferase MLL4: KMT2B; [histone H3]-lysine36 N-dimethyltransferase NSD1: NSD1; [histone H3]-lysine27 N-trimethyltransferase EZH1: EZH1; [histone H3]-lysine9 N-trimethyltransferase SETDB2: SETDB2; calmodulin-lysine N-methyltransferase: CAMKMT; [histone H3]-lysine4 N-trimethyltransferase PRDM7/9: PRDM9.
Protein N6,N6-dimethyl-L-lysine => Protein N6,N6,N6-trimethyl-L-lysine. S-Adenosyl-L-methionine + Protein N6,N6-dimethyl-L-lysine <=> S-Adenosyl-L-homocysteine + Protein N6,N6,N6-trimethyl-L-lysine (R04867, EC 2.1.1.354, 2.1.1.355, 2.1.1.356, 2.1.1.359, 2.1.1.360, 2.1.1.366, 2.1.1.60). Catalysed by [histone H3]-lysine4 N-trimethyltransferase ASH1L: ASH1L; [histone H3]-lysine4 N-trimethyltransferase MLL1: KMT2A; [histone H3]-lysine4 N-trimethyltransferase MLL2: KMT2D; [histone H3]-lysine4 N-trimethyltransferase MLL3: KMT2C; [histone H3]-lysine4 N-trimethyltransferase MLL5: KMT2E; [histone H3]-lysine9 N-trimethyltransferase SUV39H: SUV39H1, 102472765; [histone H3]-lysine9 N-trimethyltransferase EHMT: EHMT2, EHMT1; [histone H3]-N6,N6-dimethyl-lysine9 N-methyltransferase: SETDB1 (102502264); [histone H3]-lysine4 N-trimethyltransferase SETD1: SETD1A; [histone H3]-lysine36 N-trimethyltransferase: SETD2; [histone H3]-lysine36 N-dimethyltransferase NSD2: NSD2; [histone H3]-lysine4 N-dimethyltransferase / [histone H3]-lysine27 N-dimethyltransferase: NSD3; [histone H3]-lysine4/36 N-trimethyltransferase SMYD: SMYD3, SMYD1, SMYD2; [histone H3]-lysine79 N-trimethyltransferase: DOT1L; [histone H3]-lysine27 N-trimethyltransferase EZH2: EZH2; [histone H3]-lysine9 N-trimethyltransferase PRDM2: PRDM2; [histone H3]-lysine4 N-trimethyltransferase MLL4: KMT2B; [histone H3]-lysine36 N-dimethyltransferase NSD1: NSD1; [histone H3]-lysine27 N-trimethyltransferase EZH1: EZH1; [histone H3]-lysine9 N-trimethyltransferase SETDB2: SETDB2; calmodulin-lysine N-methyltransferase: CAMKMT; [histone H3]-lysine4 N-trimethyltransferase PRDM7/9: PRDM9.
4-Trimethylammoniobutanal => 4-Trimethylammoniobutanoate. 4-Trimethylammoniobutanal + NAD+ + H2O <=> 4-Trimethylammoniobutanoate + NADH + H+ (R03283, EC 1.2.1.3, 1.2.1.47). Catalysed by aldehyde dehydrogenase (NAD+): ALDH3A2 (102467903), ALDH1B1 (102470232), ALDH16A1 (102489425), ALDH2 (102493360); aldehyde dehydrogenase family 9 member A1: ALDH9A1 (102490252); aldehyde dehydrogenase family 7 member A1: ALDH7A1.
4-Trimethylammoniobutanoate => Carnitine. 4-Trimethylammoniobutanoate + 2-Oxoglutarate + Oxygen <=> Carnitine + Succinate + CO2 (R02397, EC 1.14.11.1). Catalysed by gamma-butyrobetaine dioxygenase: BBOX1 (102477622).

Compounds on the reference map, across all species:
Acetyl-CoA; 2-Oxoglutarate; Glycine; Succinate; L-Lysine; Thiamin diphosphate; Butanoyl-CoA; Acetoacetate; 2-Oxoadipate; Acetoacetyl-CoA; L-Pipecolate; 5-Aminopentanoate; N6-(L-1,3-Dicarboxypropyl)-L-lysine; (S)-2,3,4,5-Tetrahydropyridine-2-carboxylate; Carnitine; Glutarate; Glutaryl-CoA; D-Lysine; Crotonoyl-CoA; L-2-Aminoadipate; 5-Aminopentanamide; (R)-2-Hydroxyglutarate; (3S)-3,6-Diaminohexanoate; (S)-3-Hydroxybutanoyl-CoA; 4-Trimethylammoniobutanal; 4-Trimethylammoniobutanoate; (3S,5S)-3,5-Diaminohexanoate; Procollagen 5-hydroxy-L-lysine; (3S)-3-Hydroxy-N6,N6,N6-trimethyl-L-lysine; Cadaverine; Protein lysine; N6-Acetyl-L-lysine; 5-Acetamidopentanoate; (S)-2-Hydroxyglutarate; 6-Amino-2-oxohexanoate; 5-Oxopentanoate; 5-Phosphooxy-L-lysine; (S)-5-Amino-3-oxohexanoic acid; N6,N6,N6-Trimethyl-L-lysine; D-Lysopine; L-2-Aminoadipate 6-semialdehyde; Delta1-Piperideine-2-carboxylate; 5-(D-Galactosyloxy)-L-lysine-procollagen; (2R,5S)-2,5-Diaminohexanoate; L-3-Aminobutyryl-CoA; Protein N6-methyl-L-lysine; Protein N6,N6-dimethyl-L-lysine; Protein N6,N6,N6-trimethyl-L-lysine; 6-Acetamido-2-oxohexanoate; 2-Amino-5-oxohexanoate; [Dihydrolipoyllysine-residue succinyltransferase] S-glutaryldihydrolipoyllysine; 5-Aminopentanal; Enzyme N6-(lipoyl)lysine; Enzyme N6-(dihydrolipoyl)lysine; L-Hydroxylysine; 4-Carboxy-1-hydroxybutyryl-ThPP

The pathway described above: Lysine degradation - Tupaia chinensis (Chinese tree shrew)
KEGG pathway tup00310
Class: Metabolism > Amino acid metabolism

Modules complete in this genome:
Lysine degradation, lysine => saccharopine => acetoacetyl-CoA (M00032)

Related pathways:
Citrate cycle (TCA cycle); Biotin metabolism
